One subsystem of KBase model GCF_000312705.1, a genome-scale metabolic model of Anabaena sp. 90: 14 reactions and 19 genes.
The model file names no subsystems; reactions are grouped by the subsystem or pathway that their identifiers have in BiGG, VMH, KEGG or MetaCyc, so a group may be only a fragment of its pathway.

- CTP + Neu5Ac → PPi + H+ + CMP-N-acetylneuraminate in the cytosol. CTP:N-acetylneuraminate cytidylyltransferase (EC 2.7.7.43), encoded by ANA_RS07395.
- H2O + N-Acetyl-D-glucosamine 6-phosphate ⇌ Acetate + D-Glucosamine phosphate in the cytosol. N-Acetyl-D-glucosamine-6-phosphate amidohydrolase (EC 3.5.1.25), encoded by ANA_RS21755.
- H2O + D-Glucosamine phosphate → NH3 + D-fructose-6-phosphate in the cytosol. D-glucosamine-6-phosphate aminohydrolase (ketol isomerizing) (EC 3.5.99.6), encoded by ANA_RS03030.
- D-Glucosamine1-phosphate ⇌ D-Glucosamine phosphate in the cytosol. D-Glucosamine 1-phosphate 1,6-phosphomutase (EC 5.4.2.10), encoded by ANA_RS10470 and ANA_RS01995 and ANA_RS21205.
- N-Acetyl-D-glucosamine 6-phosphate ⇌ N-Acetylmannosamine 6-phosphate in the cytosol. N-Acetyl-D-glucosamine 6-phosphate 2-epimerase (EC 5.1.3.9), encoded by ANA_RS11590.
- UDP-glucose + Sulfite ⇌ H2O + UDP-6-sulfoquinovose in the cytosol. UDP-6-sulfo-6-deoxyglucose sulfohydrolase (EC 3.13.1.1), encoded by ANA_RS21940.
- NADP + UDP-MurNAc ⇌ NADPH + H+ + UDP-N-acetylglucosamine enolpyruvate in the cytosol. UDP-N-acetylmuramate:NADP+ oxidoreductase (EC 1.1.1.158, 1.3.1.98), encoded by ANA_RS12250.
- UDP-N-acetylglucosamine + Phosphoenolpyruvate ⇌ Phosphate + UDP-N-acetylglucosamine enolpyruvate in the cytosol. Phosphoenolpyruvate:UDP-N-acetyl-D-glucosamine 1-carboxyvinyl-transferase (EC 2.5.1.7), encoded by ANA_RS03245.
- H2O + Chitobiose → 2 N-Acetyl-D-glucosamine in the cytosol. chitobiose N-acetylglucosaminohydrolase (EC 3.2.1.52), encoded by ANA_RS20340.
- Acetyl-CoA + D-Glucosamine1-phosphate → CoA + H+ + N-Acetyl-D-glucosamine1-phosphate in the cytosol. Acetyl-CoA:D-glucosamine-1-phosphate N-acetyltransferase (EC 2.3.1.157), encoded by ANA_RS08710.
- UTP + N-Acetyl-D-glucosamine1-phosphate ⇌ PPi + UDP-N-acetylglucosamine in the cytosol. UTP:N-acetyl-alpha-D-glucosamine-1-phosphate uridylyltransferase (EC 2.7.7.23), encoded by ANA_RS08710.
- H2O + UDP-N-acetylglucosamine → UDP + N-Acetyl-D-mannosamine in the cytosol. UDP-N-acetyl-D-glucosamine 2-epimerase (EC 3.2.1.183, 5.1.3.14), encoded by ANA_RS12175 and ANA_RS20165.
- UDP-N-acetylglucosamine ⇌ UDP-N-acetyl-D-galactosamine in the cytosol. UDP-N-acetyl-D-glucosamine 4-epimerase (EC 5.1.3.2, 5.1.3.7), encoded by ANA_RS00720 and ANA_RS00125 and ANA_RS19150 and ANA_RS00775 and ANA_RS01805.
- UDP-N-acetylglucosamine ⇌ UDP-N-acetyl-D-mannosamine in the cytosol. UDP-N-acetyl-D-glucosamine 2-epimerase (EC 5.1.3.14), encoded by ANA_RS12175 and ANA_RS20165.

Genes: ANA_RS07395, ANA_RS12175, ANA_RS20165, ANA_RS00720, ANA_RS00125, ANA_RS19150, ANA_RS00775, ANA_RS01805, ANA_RS21755, ANA_RS03030, ANA_RS11590, ANA_RS21940, ANA_RS12250, ANA_RS03245, ANA_RS20340, ANA_RS08710, ANA_RS10470, ANA_RS01995, ANA_RS21205

Subsystem: Amino sugar and nucleotide sugar metabolism